Pathway: Ribosome - Rhodoferax ferrireducens
KEGG pathway rfr03010
Organism: Rhodoferax ferrireducens (Prokaryotes > Bacteria > Betaproteobacteria > Rhodoferax)
Genes are placed on KEGG's reference pathway by orthology. The organism may not use every step.
Class: Genetic Information Processing > Translation

## Genes
* Rfer_1566: SSU ribosomal protein S1P [K02945]
* Rfer_1989: SSU ribosomal protein S2P [K02967]
* Rfer_3789: SSU ribosomal protein S3P [K02982]
* Rfer_4218: SSU ribosomal protein S4P [K02986]
* Rfer_4226: SSU ribosomal protein S5P [K02988]
* Rfer_2193: SSU ribosomal protein S6P [K02990]
* Rfer_3799: SSU ribosomal protein S7P [K02992]
* Rfer_4229: SSU ribosomal protein S8P [K02994]
* Rfer_0722: SSU ribosomal protein S9P [K02996]
* Rfer_3796: SSU ribosomal protein S10P [K02946]
* Rfer_4219: SSU ribosomal protein S11P [K02948]
* Rfer_3800: SSU ribosomal protein S12P [K02950]
* Rfer_4220: SSU ribosomal protein S13P [K02952]
* Rfer_4230: SSU ribosomal protein S14P [K02954]
* Rfer_1488: SSU ribosomal protein S15P [K02956]
* Rfer_1402: SSU ribosomal protein S16P [K02959]
* Rfer_3786: SSU ribosomal protein S17P [K02961]
* Rfer_2195: SSU ribosomal protein S18P [K02963]
* Rfer_3791: SSU ribosomal protein S19P [K02965]
* Rfer_2122: SSU ribosomal protein S20P [K02968]
* Rfer_2885: SSU ribosomal protein S21P [K02970]
* Rfer_3595: LSU ribosomal protein L1P [K02863]
* Rfer_3792: LSU ribosomal protein L2P [K02886]
* Rfer_3795: LSU ribosomal protein L3P [K02906]
* Rfer_3794: LSU ribosomal protein L4P [K02926]
* Rfer_4231: LSU ribosomal protein L5P [K02931]
* Rfer_4228: LSU ribosomal protein L6P [K02933]
* Rfer_3593: LSU ribosomal protein L12P [K02935]
* Rfer_2196: LSU ribosomal protein L9P [K02939]
* Rfer_3594: LSU ribosomal protein L10P [K02864]
* Rfer_3596: LSU ribosomal protein L11P [K02867]
* Rfer_0721: LSU ribosomal protein L13P [K02871]
* Rfer_4233: LSU ribosomal protein L14P [K02874]
* Rfer_4224: LSU ribosomal protein L15P [K02876]
* Rfer_3788: LSU ribosomal protein L16P [K02878]
* Rfer_4216: LSU ribosomal protein L17P [K02879]
* Rfer_4227: LSU ribosomal protein L18P [K02881]
* Rfer_1405: LSU ribosomal protein L19P [K02884]
* Rfer_1339: LSU ribosomal protein L20P [K02887]
* Rfer_1268: LSU ribosomal protein L21P [K02888]
* Rfer_3790: LSU ribosomal protein L22P [K02890]
* Rfer_3793: LSU ribosomal protein L23P [K02892]
* Rfer_4232: LSU ribosomal protein L24P [K02895]
* Rfer_1661: LSU ribosomal protein L25P [K02897]
* Rfer_1269: LSU ribosomal protein L27P [K02899]
* Rfer_3180: LSU ribosomal protein L28P [K02902]
* Rfer_3787: LSU ribosomal protein L29P [K02904]
* Rfer_4225: LSU ribosomal protein L30P [K02907]
* Rfer_2900: LSU ribosomal protein L31P [K02909]
* Rfer_1728: LSU ribosomal protein L32P [K02911]
* Rfer_3181: LSU ribosomal protein L33P [K02913]
* Rfer_4245: LSU ribosomal protein L34P [K02914]
* Rfer_1338: LSU ribosomal protein L35P [K02916]
* Rfer_4221: LSU ribosomal protein L36P [K02919]
* Rfer_R0053: 16S ribosomal RNA [K01977]
* Rfer_R0058: 16S ribosomal RNA [K01977]
* Rfer_R0050: 23S ribosomal RNA [K01980]
* Rfer_R0055: 23S ribosomal RNA [K01980]
* Rfer_R0049: 5S ribosomal RNA [K01985]
* Rfer_R0054: 5S ribosomal RNA [K01985]
